# Pentose and glucuronate interconversions - Ktedonosporobacter rubrisoli
KEGG pathway kbs00040
Organism: Ktedonosporobacter rubrisoli (Prokaryotes > Bacteria > Chloroflexota > Ktedonosporobacter)
Projected from a reference pathway through KEGG orthologs, so not all of it need apply to this organism.
Class: Metabolism > Carbohydrate metabolism

Reactions
UDP-glucose <=> UDP-glucuronate. UDP-glucose + H2O + 2 NAD+ <=> UDP-glucuronate + 2 NADH + 2 H+ (R00286, EC 1.1.1.22). Catalysed by UDPglucose 6-dehydrogenase: EPA93_13370.
Xylitol <=> D-Xylulose. Xylitol + NAD+ <=> D-Xylulose + NADH + H+ (R01896, EC 1.1.1.14). Catalysed by L-iditol 2-dehydrogenase: EPA93_39975, EPA93_47565, EPA93_25315, EPA93_10970, EPA93_47885.
D-Xylulose <=> D-Xylulose 5-phosphate. ATP + D-Xylulose <=> ADP + D-Xylulose 5-phosphate (R01639, EC 2.7.1.17). Catalysed by xylulokinase: xylB (EPA93_12815), EPA93_14465, EPA93_01785, xylB (EPA93_42355), EPA93_39295.
D-Glucose 1-phosphate => UDP-glucose. UTP + D-Glucose 1-phosphate <=> Diphosphate + UDP-glucose (R00289, EC 2.7.7.9). Catalysed by UTP--glucose-1-phosphate uridylyltransferase: galU (EPA93_33315).
L-Xylulose <=> L-Lyxose (R01906, EC 5.3.1.-). Catalysed by L-rhamnose isomerase / sugar isomerase: rhaI (EPA93_23770).
D-Xylose => D-Xylonolactone. D-Xylose + NAD+ <=> D-Xylonolactone + NADH + H+ (R01429, EC 1.1.1.121, 1.1.1.175). Catalysed by D-xylose 1-dehydrogenase (NADP+, D-xylono-1,5-lactone-forming): EPA93_42325.
2-Dehydro-3-deoxy-D-xylonate => 2,5-Dioxopentanoate. 2-Dehydro-3-deoxy-D-xylonate <=> 2,5-Dioxopentanoate + H2O (R09186, EC 4.2.1.141). Catalysed by 2-dehydro-3-deoxy-D-arabinonate dehydratase: EPA93_38865.
2,5-Dioxopentanoate => 2-Oxoglutarate. 2,5-Dioxopentanoate + NAD+ + H2O <=> 2-Oxoglutarate + NADH + H+ (R11768, EC 1.2.1.-). Catalysed by alpha-ketoglutaric semialdehyde dehydrogenase: EPA93_22090, EPA93_32800.
D-Xylose => D-Xylonolactone. D-Xylose + NADP+ <=> D-Xylonolactone + NADPH + H+ (R01430, EC 1.1.1.179). Catalysed by D-xylose 1-dehydrogenase (NADP+, D-xylono-1,5-lactone-forming): EPA93_42325.
D-Xylose <=> D-Xylulose (R01432, EC 5.3.1.5). Catalysed by xylose isomerase: EPA93_18765.
D-Xylulose <=> D-Lyxose (R01898, EC 5.3.1.15). Catalysed by D-lyxose ketol-isomerase: EPA93_39265.
D-Ribulose 5-phosphate <=> D-Xylulose 5-phosphate (R01529, EC 5.1.3.1). Catalysed by ribulose-phosphate 3-epimerase: EPA93_40815.
D-Arabinose <=> D-Ribulose (R01577, EC 5.3.1.3). Catalysed by L-fucose/D-arabinose isomerase: EPA93_23965.
D-Ribulose <=> D-Ribulose 5-phosphate. ATP + D-Ribulose <=> ADP + D-Ribulose 5-phosphate (R01526, EC 2.7.1.47). Catalysed by D-ribulokinase: EPA93_10985.
L-Ribulose 5-phosphate <=> L-Xylulose 5-phosphate (R03244, EC 5.1.3.22). Catalysed by L-ribulose-5-phosphate 3-epimerase: EPA93_21765.
L-Ribulose 5-phosphate <=> D-Xylulose 5-phosphate (R05850, EC 5.1.3.4). Catalysed by L-ribulose-5-phosphate 4-epimerase: EPA93_10975, EPA93_06885.
